L-lysine degradation via saccharopine pathway in Flavisolibacter tropicus

Class: Amino-acid degradation. Proteins placed by automatic annotation (unreviewed entries).

Sub-pathway: glutaryl-CoA from L-lysine
Step 6 of 6: dihydrolipoyllysine-residue succinyltransferase (EC 2.3.1.61). Genes: SY85_07220 (A0A172TTX0)
  N(6)-[(R)-dihydrolipoyl]-L-lysyl-[protein] + succinyl-CoA = N(6)-[(R)-S(8)-succinyldihydrolipoyl]-L-lysyl-[protein] + CoA [RHEA:15213]
